# Oxidative phosphorylation - Citricoccus muralis
KEGG pathway cmua00190
Organism: Citricoccus muralis (Prokaryotes > Bacteria > Actinomycetota > Citricoccus)
Projected from a reference pathway through KEGG orthologs, so not all of it need apply to this organism.
Class: Metabolism > Energy metabolism

Reactions
- Succinate + Quinone => Fumarate + Hydroquinone. Quinone + Succinate <=> Hydroquinone + Fumarate (R02164, EC 1.3.5.1). Catalysed by succinate dehydrogenase flavoprotein subunit: sdhA (P8192_04345), P8192_08925; succinate dehydrogenase iron-sulfur subunit: P8192_04340; succinate dehydrogenase cytochrome b subunit: sdhC (P8192_04355); succinate dehydrogenase membrane anchor subunit: P8192_04350.

Other genes on the map
- P8192_04425: FAD-dependent oxidoreductase [K03885; EC 1.6.5.9]
- P8192_08005: Rieske 2Fe-2S domain-containing protein [K03890; EC 7.1.1.8]
- P8192_08010: cytochrome bc complex cytochrome b subunit [K03891; EC 7.1.1.8]
- P8192_08000: c-type cytochrome [K03889; EC 7.1.1.8]
- P8192_07645: heme o synthase [K02257; EC 2.5.1.141]
- P8192_08060: cytochrome c oxidase subunit 4 [K27109; EC 7.1.1.9]
- P8192_07995: heme-copper oxidase subunit III [K02276; EC 7.1.1.9]
- ctaD (P8192_08065): cytochrome c oxidase subunit I [K02274; EC 7.1.1.9]
- coxB (P8192_08070): cytochrome c oxidase subunit II [K02275; EC 7.1.1.9]
- P8192_07650: COX15/CtaA family protein [K02259; EC 1.17.99.9]
- P8192_08555: cytochrome ubiquinol oxidase subunit I [K00425; EC 7.1.1.7]
- cydB (P8192_08550): cytochrome d ubiquinol oxidase subunit II [K00426; EC 7.1.1.7]
- atpA (P8192_06195): F0F1 ATP synthase subunit alpha [K02111; EC 7.1.2.2, 7.2.2.1]
- atpD (P8192_06205): F0F1 ATP synthase subunit beta [K02112; EC 7.1.2.2, 7.2.2.1]
- P8192_06200: F0F1 ATP synthase subunit gamma [K02115]
- P8192_06190: F0F1 ATP synthase subunit delta [K02113]
- P8192_06210: F0F1 ATP synthase subunit epsilon [K02114]
- atpB (P8192_06175): F0F1 ATP synthase subunit [K02108]
- P8192_06185: F0F1 ATP synthase subunit
- P8192_06180: F0F1 ATP synthase subunit

Modules complete in this genome
- Succinate dehydrogenase, prokaryotes (M00149)
- Cytochrome bc1 complex respiratory unit (M00151)
- Cytochrome c oxidase, prokaryotes (M00155)
- F-type ATPase, prokaryotes and chloroplasts (M00157)
